Organism: Coniochaeta pulveracea. Proteins placed by automatic annotation (unreviewed entries).

Member: phosphatidylethanolamine N-methyltransferase (EC 2.1.1.17). Genes: CHO2 (DL546_007542, A0A420YD67)
  a 1,2-diacyl-sn-glycero-3-phosphoethanolamine + S-adenosyl-L-methionine = a 1,2-diacyl-sn-glycero-3-phospho-N-methylethanolamine + S-adenosyl-L-homocysteine + H(+) [RHEA:11164]
Member: phosphatidyl-N-methylethanolamine N-methyltransferase (EC 2.1.1.71). Genes: OPI3 (DL546_008761, A0A420YMS2)
  a 1,2-diacyl-sn-glycero-3-phospho-N-methylethanolamine + S-adenosyl-L-methionine = a 1,2-diacyl-sn-glycero-3-phospho-N,N-dimethylethanolamine + S-adenosyl-L-homocysteine + H(+) [RHEA:32735]
  a 1,2-diacyl-sn-glycero-3-phospho-N,N-dimethylethanolamine + S-adenosyl-L-methionine = a 1,2-diacyl-sn-glycero-3-phosphocholine + S-adenosyl-L-homocysteine + H(+) [RHEA:32739]

Pathway: phosphatidylcholine biosynthesis (phospholipid metabolism) in Coniochaeta pulveracea.
